Folate transport and metabolism - Arcanobacterium canis
KEGG pathway acas04981
Organism: Arcanobacterium canis (Prokaryotes > Bacteria > Actinomycetota > Arcanobacterium)
Genes are placed on KEGG's reference pathway by orthology. The organism may not use every step.
Class: Organismal Systems > Digestive system

Genes
P7079_01190: 5-formyltetrahydrofolate cyclo-ligase [K01934; EC 6.3.3.2]
P7079_05985: dihydrofolate reductase [K00287; EC 1.5.1.3]
glyA (P7079_02430): serine hydroxymethyltransferase [K00600; EC 2.1.2.1]
P7079_05980: thymidylate synthase [K00560; EC 2.1.1.45]
